A KEGG organism pathway
Organism: Shewanella aegiceratis (Prokaryotes > Bacteria > other Gammaproteobacteria > Shewanella)
Genes are placed on KEGG's reference pathway by orthology. The organism may not use every step.

Reaction sequence 1
(1) Acetyl-CoA + Oxaloacetate <=> Citrate. Citrate + CoA <=> Acetyl-CoA + H2O + Oxaloacetate (R00351, EC 2.3.3.1, 2.3.3.5). Catalysed by citrate synthase: K0H80_08400; 2-methylcitrate synthase: prpC (K0H80_09245).
(2) Citrate <=> Isocitrate. Citrate <=> cis-Aconitate + H2O (R01325, EC 4.2.1.3). Catalysed by aconitate hydratase 2 / 2-methylisocitrate dehydratase: acnB (K0H80_17470). Then: Isocitrate <=> cis-Aconitate + H2O (R01900, EC 4.2.1.3). Catalysed by aconitate hydratase 2 / 2-methylisocitrate dehydratase: acnB. Alternatively: Citrate <=> Isocitrate (R01324, EC 4.2.1.3). Catalysed by aconitate hydratase 2 / 2-methylisocitrate dehydratase: acnB.
(3) Isocitrate => 2-Oxoglutarate. Isocitrate + NADP+ <=> Oxalosuccinate + NADPH + H+ (R01899, EC 1.1.1.42). Catalysed by isocitrate dehydrogenase: K0H80_07965. Then: Oxalosuccinate <=> 2-Oxoglutarate + CO2 (R00268, EC 1.1.1.42). Catalysed by isocitrate dehydrogenase: K0H80_07965. Alternatively: Isocitrate + NADP+ <=> 2-Oxoglutarate + CO2 + NADPH + H+ (R00267, EC 1.1.1.42). Catalysed by isocitrate dehydrogenase: K0H80_07965. Alternatively: Isocitrate + NAD+ <=> 2-Oxoglutarate + CO2 + NADH + H+ (R00709, EC 1.1.1.41). Catalysed by isocitrate dehydrogenase (NAD+): K0H80_14085.
(4) 2-Oxoglutarate + Enzyme N6-(lipoyl)lysine => [Dihydrolipoyllysine-residue succinyltransferase] S-succinyldihydrolipoyllysine. 2-Oxoglutarate + Thiamin diphosphate <=> 3-Carboxy-1-hydroxypropyl-ThPP + CO2 (R00621, EC 1.2.4.2). Catalysed by 2-oxoglutarate dehydrogenase E1 component: sucA (K0H80_08425). Then: 3-Carboxy-1-hydroxypropyl-ThPP + Enzyme N6-(lipoyl)lysine <=> [Dihydrolipoyllysine-residue succinyltransferase] S-succinyldihydrolipoyllysine + Thiamin diphosphate (R03316, EC 1.2.4.2). Catalysed by 2-oxoglutarate dehydrogenase E1 component: sucA. Alternatively: 2-Oxoglutarate + Enzyme N6-(lipoyl)lysine <=> [Dihydrolipoyllysine-residue succinyltransferase] S-succinyldihydrolipoyllysine + CO2 (R01700, EC 1.2.4.2). Catalysed by 2-oxoglutarate dehydrogenase E1 component: sucA.
(5) [Dihydrolipoyllysine-residue succinyltransferase] S-succinyldihydrolipoyllysine <=> Succinyl-CoA + Enzyme N6-(dihydrolipoyl)lysine. Succinyl-CoA + Enzyme N6-(dihydrolipoyl)lysine <=> CoA + [Dihydrolipoyllysine-residue succinyltransferase] S-succinyldihydrolipoyllysine (R02570, EC 2.3.1.61). Catalysed by 2-oxoglutarate dehydrogenase E2 component (dihydrolipoamide succinyltransferase): odhB (K0H80_08430).
(6) Enzyme N6-(dihydrolipoyl)lysine <=> Enzyme N6-(lipoyl)lysine. Enzyme N6-(dihydrolipoyl)lysine + NAD+ <=> Enzyme N6-(lipoyl)lysine + NADH + H+ (R07618, EC 1.8.1.4). Catalysed by dihydrolipoyl dehydrogenase: lpdA (K0H80_17495).
(7) Succinyl-CoA <=> Succinate. ATP + Succinate + CoA <=> ADP + Orthophosphate + Succinyl-CoA (R00405, EC 6.2.1.5). Catalysed by succinyl-CoA synthetase alpha subunit: sucD (K0H80_08440); succinyl-CoA synthetase beta subunit: sucC (K0H80_08435).
(8) Succinate <=> Fumarate. Quinone + Succinate <=> Hydroquinone + Fumarate (R02164, EC 1.3.5.1). Catalysed by succinate dehydrogenase flavoprotein subunit: K0H80_01685; succinate dehydrogenase flavoprotein subunit: sdhA (K0H80_08415); succinate dehydrogenase iron-sulfur subunit: K0H80_08420; succinate dehydrogenase cytochrome b subunit: sdhC (K0H80_08405); succinate dehydrogenase membrane anchor subunit: sdhD (K0H80_08410); succinate dehydrogenase iron-sulfur subunit: K0H80_01690; succinate dehydrogenase subunit C: K0H80_01675, K0H80_01680.
(9) Fumarate <=> (S)-Malate. (S)-Malate <=> Fumarate + H2O (R01082, EC 4.2.1.2). Catalysed by fumarate hydratase, class I: K0H80_09680; fumarate hydratase, class II: K0H80_00330.
(10) (S)-Malate <=> Oxaloacetate. (S)-Malate + NAD+ <=> Oxaloacetate + NADH + H+ (R00342, EC 1.1.1.37). Catalysed by malate dehydrogenase: mdh (K0H80_04390).

Reaction sequence 2
(1) Pyruvate + Thiamin diphosphate => 2-(alpha-Hydroxyethyl)thiamine diphosphate. Pyruvate + Thiamin diphosphate <=> 2-(alpha-Hydroxyethyl)thiamine diphosphate + CO2 (R00014, EC 1.2.4.1). Catalysed by pyruvate dehydrogenase E1 component: aceE (K0H80_17505).
(2) 2-(alpha-Hydroxyethyl)thiamine diphosphate + Enzyme N6-(lipoyl)lysine <=> [Dihydrolipoyllysine-residue acetyltransferase] S-acetyldihydrolipoyllysine + Thiamin diphosphate (R03270, EC 1.2.4.1). Catalysed by pyruvate dehydrogenase E1 component: aceE.
(3) [Dihydrolipoyllysine-residue acetyltransferase] S-acetyldihydrolipoyllysine <=> Acetyl-CoA + Enzyme N6-(dihydrolipoyl)lysine. Acetyl-CoA + Enzyme N6-(dihydrolipoyl)lysine <=> CoA + [Dihydrolipoyllysine-residue acetyltransferase] S-acetyldihydrolipoyllysine (R02569, EC 2.3.1.12). Catalysed by pyruvate dehydrogenase E2 component (dihydrolipoyllysine-residue acetyltransferase): aceF (K0H80_17500).
  Alternative to steps 1-3: Pyruvate => Acetyl-CoA. Pyruvate + CoA + NAD+ <=> Acetyl-CoA + CO2 + NADH + H+ (R00209, EC 1.2.1.104). Catalysed by pyruvate dehydrogenase E1 component: aceE; dihydrolipoyl dehydrogenase: lpdA; pyruvate dehydrogenase E2 component (dihydrolipoyllysine-residue acetyltransferase): aceF.
(4) Enzyme N6-(dihydrolipoyl)lysine <=> Enzyme N6-(lipoyl)lysine. Reaction R07618 (lpdA), as in step 6 of reaction sequence 1.

Further reactions
  Oxaloacetate => Phosphoenolpyruvate. ATP + Oxaloacetate <=> ADP + Phosphoenolpyruvate + CO2 (R00341, EC 4.1.1.49). Catalysed by phosphoenolpyruvate carboxykinase (ATP): K0H80_18565.
  Fumarate <=> Succinate. Succinate + 2 Ferricytochrome c <=> Fumarate + 2 Ferrocytochrome c (R13137, EC 1.3.2.4). Catalysed by fumarate reductase (cytochrome): K0H80_15945.

The pathway described above: Citrate cycle (TCA cycle) - Shewanella aegiceratis
KEGG pathway saeg00020
Class: Metabolism > Carbohydrate metabolism

Modules complete in this genome
  Citrate cycle, first carbon oxidation, oxaloacetate => 2-oxoglutarate (M00010)
  Citrate cycle, second carbon oxidation, 2-oxoglutarate => oxaloacetate (M00011)
  Gluconeogenesis, oxaloacetate => fructose-6P (M00003)
  Citrate cycle (TCA cycle, Krebs cycle) (M00009)
  Pyruvate oxidation, pyruvate => acetyl-CoA (M00307)
  Methylcitrate cycle (M00982)
